L-lysine biosynthesis via DAP pathway in Kitasatospora atroaurantiaca

Class: Amino-acid biosynthesis. Proteins placed by automatic annotation (unreviewed entries).

Sub-pathway: (S)-tetrahydrodipicolinate from L-aspartate
Step 1 of 4: aspartate kinase (EC 2.7.2.4). Genes: FB465_3319 (A0A561ERL9)
  L-aspartate + ATP = 4-phospho-L-aspartate + ADP [RHEA:23776]
Step 2 of 4: aspartate-semialdehyde dehydrogenase (EC 1.2.1.11). Genes: asd (FB465_1542, A0A561ELW3), asd (FB465_3318, A0A561ERP7)
  L-aspartate 4-semialdehyde + phosphate + NADP(+) = 4-phospho-L-aspartate + NADPH + H(+) [RHEA:24284]
Step 3 of 4: 4-hydroxy-tetrahydrodipicolinate synthase (EC 4.3.3.7). Genes: dapA (FB465_1543, A0A561ELT2), dapA (FB465_4957, A0A561EW48)
  L-aspartate 4-semialdehyde + pyruvate = (2S,4S)-4-hydroxy-2,3,4,5-tetrahydrodipicolinate + H2O + H(+) [RHEA:34171]
Step 4 of 4: 4-hydroxy-tetrahydrodipicolinate reductase (EC 1.17.1.8). Genes: dapB (FB465_4954, A0A561EW17)
  (S)-2,3,4,5-tetrahydrodipicolinate + NAD(+) + H2O = (2S,4S)-4-hydroxy-2,3,4,5-tetrahydrodipicolinate + NADH + H(+) [RHEA:35323]
  (S)-2,3,4,5-tetrahydrodipicolinate + NADP(+) + H2O = (2S,4S)-4-hydroxy-2,3,4,5-tetrahydrodipicolinate + NADPH + H(+) [RHEA:35331]

Sub-pathway: LL-2,6-diaminopimelate from (S)-tetrahydrodipicolinate (succinylase route)
Step 1 of 3: 2,3,4,5-tetrahydropyridine-2,6-dicarboxylate N-succinyltransferase (EC 2.3.1.117). Genes: dapD (FB465_2378, A0A561EP15)
  (S)-2,3,4,5-tetrahydrodipicolinate + succinyl-CoA + H2O = (S)-2-succinylamino-6-oxoheptanedioate + CoA [RHEA:17325]

Sub-pathway: DL-2,6-diaminopimelate from LL-2,6-diaminopimelate
Step 1 of 1: diaminopimelate epimerase (EC 5.1.1.7). Genes: dapF (FB465_4994, A0A561EW78)
  (2S,6S)-2,6-diaminopimelate = meso-2,6-diaminopimelate [RHEA:15393]

Sub-pathway: L-lysine from DL-2,6-diaminopimelate
Step 1 of 1: diaminopimelate decarboxylase (EC 4.1.1.20). Genes: lysA (FB465_2723, A0A561EPZ6), lysA (FB465_3020, A0A561EQT2), lysA (FB465_4614, A0A561EV57)
  meso-2,6-diaminopimelate + H(+) = L-lysine + CO2 [RHEA:15101]
